Organism: Mycobacterium engbaekii. Proteins placed by automatic annotation (unreviewed entries).

Sub-pathway: GMP from XMP (L-Gln route)
Step 1 of 1: GMP synthase (glutamine-hydrolyzing) (EC 6.3.5.2). Genes: guaA (AWC02_02270, A0A1X1U8E6)
  XMP + L-glutamine + ATP + H2O = GMP + L-glutamate + AMP + diphosphate + 2 H(+) [RHEA:11680]

Pathway: GMP biosynthesis (purine metabolism) in Mycobacterium engbaekii.
